MapMan bin: Cellular respiration > glycolysis > cytosolic glycolysis > glyceraldehyde 3-phosphate dehydrogenase activities > NAD-dependent glyceraldehyde 3-phosphate dehydrogenase
Species: Spirodela polyrhiza
Database: MapMan bin assignment (PLAZA 5.0)
Identifier: 2.1.1.4.1
Parent bin: Cellular respiration > glycolysis > cytosolic glycolysis > glyceraldehyde 3-phosphate dehydrogenase activities

Genes assigned to this bin (2):
- Spipo0G0086000
- Spipo7G0066600
